Nitrogen metabolism in Bifidobacterium subtile LMG 11597
Subsystem of EMBL GEMs Bifidobacterium subtile LMG 11597, a genome-scale metabolic model of Bifidobacterium subtile LMG 11597. It holds 4 reactions and 3 genes.
The model file names no subsystems; reactions are grouped by the subsystem or pathway that their identifiers have in BiGG, VMH, KEGG or MetaCyc, so a group may be only a fragment of its pathway.

reaction | equation | compartment | EC | gene rule | PMID
ALLTN: Allantoinase | Allantoin + H2O => Allantoate + H+ | cytosol | 3.5.2.5 | WP_024464409.1 | -
H2CO3D: Carboxylic acid dissociation | CO2 + H2O <=> Carbonic acid | cytosol | - | WP_024463831.1 | -
NTRIR3pp: Nitrite Reductase (Ubiquinole-8, periplasm) | 3 Ubiquinol-8 [cytosol] + 2 H+ [periplasm] + Nitrite [periplasm] => 3 Ubiquinone-8 [cytosol] + 2 H2O [periplasm] + Ammonium [periplasm] | several | - | - | -
UGLYCH: Ureidoglycolate hydrolase | 2 H+ + H2O + (-)-Ureidoglycolate => CO2 + Glyoxylate + 2 Ammonium | cytosol | 3.5.3.19 | WP_024464411.1 | -

Genes: WP_024464409.1, WP_024463831.1, WP_024464411.1